A KEGG organism pathway
Organism: Nodularia spumigena (Prokaryotes > Bacteria > Cyanobacteriota > Nodularia)
The steps and any description are KEGG's general ones. This genome's genes are matched to them by orthology.

[Reactions]
- Dolichyl phosphate D-mannose + [Protein]-L-serine <=> Dolichyl phosphate + G13027 (R07620, EC 2.4.1.109). Catalysed by dolichyl-phosphate-mannose-protein mannosyltransferase: pmt (BMF81_01216).

Name of this pathway: Other types of O-glycan biosynthesis - Nodularia spumigena
KEGG pathway nsp00514
Class: Metabolism > Glycan biosynthesis and metabolism
